Lipoprotein biosynthesis (signal peptide cleavage) in Abiotrophia defectiva ATCC 49176

Class: Protein modification. Proteins placed by automatic annotation (unreviewed entries).

Other members. Genes: lspA (GCWU000182_001406, W1Q2B9)
